AGORA2 Vibrio rotiferianus DAT722: Nucleotide salvage pathway
Organism: Vibrio rotiferianus DAT722
4 reactions and 4 genes.

1. Adenine Phosphoribosyltransferase (ADPT), EC 2.4.2.7, 2.4.2.8
   Adenine + 5-Phospho-alpha-D-ribose 1-diphosphate => AMP + Diphosphate  (cytosol)
   Genes: Vibrio_rotiferianus_DAT722__.RAST.CDS.2474
   Rhea 16612; KEGG R00190; MetaNetX MNXR95482

2. Guanine Phosphoribosyltransferase (GUAPRT), EC 2.4.2.22, 2.4.2.7, 2.4.2.8
   Guanine + 5-Phospho-alpha-D-ribose 1-diphosphate => GMP + Diphosphate  (cytosol)
   Genes: Vibrio_rotiferianus_DAT722__.RAST.CDS.2158 or Vibrio_rotiferianus_DAT722__.RAST.CDS.4114
   Rhea 25427; KEGG R01229; MetaNetX MNXR100409

3. Hypoxanthine Phosphoribosyltransferase (Hypoxanthine) (HXPRT), EC 2.4.2.8
   Hypoxanthine + 5-Phospho-alpha-D-ribose 1-diphosphate => IMP + Diphosphate  (cytosol)
   Genes: Vibrio_rotiferianus_DAT722__.RAST.CDS.2158
   Rhea 17976; KEGG R01132; MetaNetX MNXR100752

4. uracil phosphoribosyltransferase (UPPRT), EC 2.4.2.9
   5-Phospho-alpha-D-ribose 1-diphosphate + uracil => Diphosphate + UMP  (cytosol)
   Genes: Vibrio_rotiferianus_DAT722__.RAST.CDS.2306 and unknown gene
   KEGG R00966; MetaNetX MNXR105142